Organism: Cucumis sativus
Source: MapMan bin assignment (MapMan store resource 536)

Protein factor (1):
csav3_3g015860

Protein factor (2):
csav3_1g044530, csav3_1g044890

Protein factor (1):
csav3_3g008530

MapMan bin: RNA processing > pre-RNA splicing > U12-type-intron-specific minor spliceosome > U11 small nuclear ribonucleoprotein particle (snRNP)
Identifier: 16.1.2.1
Parent bin: RNA processing > pre-RNA splicing > U12-type-intron-specific minor spliceosome
Child terms with annotated genes: RNA processing > pre-RNA splicing > U12-type-intron-specific minor spliceosome > U11 small nuclear ribonucleoprotein particle (snRNP) > protein factor (U11-35K) (1); RNA processing > pre-RNA splicing > U12-type-intron-specific minor spliceosome > U11 small nuclear ribonucleoprotein particle (snRNP) > protein factor (U11-48K) (2); RNA processing > pre-RNA splicing > U12-type-intron-specific minor spliceosome > U11 small nuclear ribonucleoprotein particle (snRNP) > protein factor (U11-59K) (1)
